A KEGG organism pathway
Organism: Neisseria macacae (Prokaryotes > Bacteria > Betaproteobacteria > Neisseria)
Derived from the reference map by orthology, which does not show that the pathway is active here.
Only part of this genome's gene assignments is listed here.

Genes
MON40_09795: NADP-dependent isocitrate dehydrogenase [K00031; EC 1.1.1.42]
MON40_03925: AMP-binding protein [K01897; EC 6.2.1.3]
MON40_04935: fatty acid--CoA ligase [K01897; EC 6.2.1.3]
MON40_09060: superoxide dismutase [K04564; EC 1.15.1.1]

Name of this pathway: Peroxisome - Neisseria macacae
KEGG pathway nmb04146
Class: Cellular Processes > Transport and catabolism
